Organism: Brassica oleracea
Source: MapMan bin assignment (PLAZA 5.0)

Genes assigned to this bin (4):
BolC6t39093H, BolC6t39818H, BolC8t49466H, BolC8t51902H

MapMan bin: Protein modification > phosphorylation > CMGC protein kinase superfamily > CDK protein kinase families > protein kinase (CDKD/CDK7)
Identifier: 18.4.3.1.4
Parent bin: Protein modification > phosphorylation > CMGC protein kinase superfamily > CDK protein kinase families
